One subsystem of EMBL GEMs Gilvimarinus polysaccharolyticus YN3, a genome-scale metabolic model of Gilvimarinus polysaccharolyticus YN3: 7 reactions.
The model file names no subsystems; reactions are grouped by the subsystem or pathway that their identifiers have in BiGG, VMH, KEGG or MetaCyc, so a group may be only a fragment of its pathway.

reaction | equation | compartment | EC | gene rule | PMID
Benzylsuccinyl-CoA dehydrogenase | FADH2 + E-Phenylitaconyl-CoA -> FAD + Benzylsuccinyl-CoA | cytosol | - | - | -
Benzylsuccinate CoA-transferase | Succinyl-CoA + Benzylsuccinate <-> Succinate + Benzylsuccinyl-CoA | cytosol | 2.8.3.15 | - | -
Succinyl:benzoate CoA transferase | 4 H+ + Succinyl-CoA + Benzoate <-> Succinate + Benzoyl-CoA | cytosol | - | - | -
Benzoylsuccinyl-CoA thiolase | CoA + 4 H+ + O-Succinylbenzoyl-CoA <-> Succinyl-CoA + Benzoyl-CoA | cytosol | - | - | -
Benzylsuccinate synthase | Fumarate + Toluene <-> Benzylsuccinate | cytosol | 4.1.99.11 | - | -
Phenylitaconyl-CoA hydratase | H2O + E-Phenylitaconyl-CoA <-> (Hydroxymethylphenyl)succinyl-CoA | cytosol | 4.2.1.- | - | -
2-[hydroxy(phenyl)methyl]-succinyl-CoA dehydrogenase | NAD+ + (Hydroxymethylphenyl)succinyl-CoA <-> H+ + NADH + O-Succinylbenzoyl-CoA | cytosol | - | - | -

Subsystem: Aromatic Compound degradation